One subsystem of EMBL GEMs Clostridium uliginosum DSM 12992, a genome-scale metabolic model of Clostridium uliginosum DSM 12992: 10 reactions and 6 genes.
The model file names no subsystems; reactions are grouped by the subsystem or pathway that their identifiers have in BiGG, VMH, KEGG or MetaCyc, so a group may be only a fragment of its pathway.

reaction | equation | compartment | EC | gene rule | PMID
Tetrahydrodipicolinate acetyltransferase | Acetyl-CoA + H2O + 2,3,4,5-Tetrahydrodipicolinate -> Coenzyme A + N Acetyl L 2 amino 6 oxopimelate | cytosol | 2.3.1.-, 2.3.1.89 | WP_090092212.1 | -
Acetyl L L diaminopimelate aminotransferase | L-Glutamate + N Acetyl L 2 amino 6 oxopimelate -> 2-Oxoglutarate + N6 Acetyl LL 2 6 diaminopimelate | cytosol | - | WP_090089391.1 | -
N6 acetyl LL 2 6 diaminoheptanedioate amidohydrolase | H2O + N6 Acetyl LL 2 6 diaminopimelate <-> LL-2,6-Diaminoheptanedioate + Acetate | cytosol | - | - | -
Histidinol phosphate transaminase | L-Glutamate + 3-(Imidazol-4-yl)-2-oxopropyl phosphate -> 2-Oxoglutarate + H+ + L-Histidinol phosphate | cytosol | 2.6.1.9 | WP_090090589.1 | -
Ornithine carbamoyltransferase | Carbamoyl phosphate + L Ornithine <-> L-Citrulline + H+ + Phosphate | cytosol | 2.1.3.3 | WP_090092691.1 | -
Tryptophanase  L cysteine | L-Cysteine + H2O -> H+ + Hydrogen sulfide + Ammonium + Pyruvate | cytosol | 4.4.1.1, 4.4.1.28, 4.4.1.8 | WP_090088817.1 | -
L methionine R oxide reductase  trdrd | Reduced thioredoxin + L methionine R oxide -> H2O + L-Methionine + Oxidized thioredoxin | cytosol | - | WP_090089030.1 | -
L methionine R oxide  H2O2 | Hydrogen peroxide + L-Methionine -> H2O + L methionine R oxide | cytosol | - | WP_090089030.1 | -
L methionine S oxide reductase  H2O2 | Hydrogen peroxide + L-Methionine -> H2O + L Methionine S oxide | cytosol | - | WP_090089030.1 | -
L methionine S oxide reductase  trdrd | Reduced thioredoxin + L Methionine S oxide -> H2O + L-Methionine + Oxidized thioredoxin | cytosol | 1.8.4.13, 1.8.4.14 | WP_090089030.1 | -

Genes: WP_090092212.1, WP_090089391.1, WP_090090589.1, WP_090089030.1, WP_090092691.1, WP_090088817.1

Subsystem: Amino acids and related molecules